D-xylose degradation in Lasallia pustulata

Class: Carbohydrate metabolism. Proteins placed by automatic annotation (unreviewed entries).

Other members. Genes: A0A1W5D4E2
